Organism: Intrasporangium oryzae NRRL B-24470. Proteins placed by automatic annotation (unreviewed entries).

Sub-pathway: 5-phospho-alpha-D-ribose 1-diphosphate from D-ribose 5-phosphate (route I)
Step 1 of 1: ribose-phosphate diphosphokinase (EC 2.7.6.1). Genes: prs (N865_09920, W9G613)
  D-ribose 5-phosphate + ATP = 5-phospho-alpha-D-ribose 1-diphosphate + AMP + H(+) [RHEA:15609]

Pathway: 5-phospho-alpha-D-ribose 1-diphosphate biosynthesis (metabolic intermediate biosynthesis) in Intrasporangium oryzae NRRL B-24470.
